Organism: Aphanomyces euteiches. Proteins placed by automatic annotation (unreviewed entries).

Sub-pathway: D-glyceraldehyde 3-phosphate and acetaldehyde from 2-deoxy-alpha-D-ribose 1-phosphate
Step 2 of 2: deoxyribose-phosphate aldolase (EC 4.1.2.4). Genes: Ae201684_005395 (A0A6G0XEV0), Ae201684_005394 (A0A6G0XFG4)
  2-deoxy-D-ribose 5-phosphate = D-glyceraldehyde 3-phosphate + acetaldehyde [RHEA:12821]

Pathway: 2-deoxy-D-ribose 1-phosphate degradation (carbohydrate degradation) in Aphanomyces euteiches.
